A KEGG organism pathway
Organism: Flavobacterium gilvum (Prokaryotes > Bacteria > Bacteroidota > Flavobacterium)
Genes are placed on KEGG's reference pathway by orthology. The organism may not use every step.

Genes:
  EM308_00595: membrane-bound O-acyltransferase family protein [K19294]
  EM308_00605: membrane-bound O-acyltransferase family protein [K19294]
  EM308_09970: serine acetyltransferase [K00640; EC 2.3.1.30]

The pathway described above: Exopolysaccharide biosynthesis - Flavobacterium gilvum
KEGG pathway fgl00543
Class: Metabolism > Glycan biosynthesis and metabolism
